Peptidoglycan biosynthesis in Methylotenera versatilis 301

Class: Cell wall biogenesis. Proteins placed by automatic annotation (unreviewed entries).

Member: D-alanine--D-alanine ligase (EC 6.3.2.4). Genes: ddl (M301_2419, D7DMK4)
  2 D-alanine + ATP = D-alanyl-D-alanine + ADP + phosphate + H(+) [RHEA:11224]
Member: UDP-N-acetylmuramate dehydrogenase (EC 1.3.1.98). Genes: murB (M301_2420, D7DMK5)
  UDP-N-acetyl-alpha-D-muramate + NADP(+) = UDP-N-acetyl-3-O-(1-carboxyvinyl)-alpha-D-glucosamine + NADPH + H(+) [RHEA:12248]
Member: glutamate racemase (EC 5.1.1.3). Genes: murI (M301_2153, D7DL50)
  L-glutamate = D-glutamate [RHEA:12813]
Member: UDP-N-acetylmuramoyl-L-alanine--D-glutamate ligase (EC 6.3.2.9). Genes: murD (M301_2424, D7DMK9)
  UDP-N-acetyl-alpha-D-muramoyl-L-alanine + D-glutamate + ATP = UDP-N-acetyl-alpha-D-muramoyl-L-alanyl-D-glutamate + ADP + phosphate + H(+) [RHEA:16429]
Member: UDP-N-acetylglucosamine 1-carboxyvinyltransferase (EC 2.5.1.7). Genes: murA (M301_0300, D7DLK3)
  phosphoenolpyruvate + UDP-N-acetyl-alpha-D-glucosamine = UDP-N-acetyl-3-O-(1-carboxyvinyl)-alpha-D-glucosamine + phosphate [RHEA:18681]
Member: UDP-N-acetylmuramate--L-alanine ligase (EC 6.3.2.8). Genes: murC (M301_2421, D7DMK6)
  UDP-N-acetyl-alpha-D-muramate + L-alanine + ATP = UDP-N-acetyl-alpha-D-muramoyl-L-alanine + ADP + phosphate + H(+) [RHEA:23372]
Member: UDP-N-acetylmuramoyl-L-alanyl-D-glutamate--2,6-diaminopimelate ligase (EC 6.3.2.13). Genes: murE (M301_2427, D7DML2)
  UDP-N-acetyl-alpha-D-muramoyl-L-alanyl-D-glutamate + meso-2,6-diaminopimelate + ATP = UDP-N-acetyl-alpha-D-muramoyl-L-alanyl-gamma-D-glutamyl-meso-2,6-diaminopimelate + ADP + phosphate + H(+) [RHEA:23676]
Member: peptidoglycan glycosyltransferase (EC 2.4.99.28). Genes: ftsW (M301_2423, D7DMK8), mtgA (M301_2547, D7DNA6), M301_2569 (D7DNC5), mrdB (M301_2606, D7DNG2), M301_0674 (D7DNP1)
  [GlcNAc-(1->4)-Mur2Ac(oyl-L-Ala-gamma-D-Glu-L-Lys-D-Ala-D-Ala)](n)-di-trans,octa-cis-undecaprenyl diphosphate + beta-D-GlcNAc-(1->4)-Mur2Ac(oyl-L-Ala-gamma-D-Glu-L-Lys-D-Ala-D-Ala)-di-trans,octa-cis-undecaprenyl diphosphate = [GlcNAc-(1->4)-Mur2Ac(oyl-L-Ala-gamma-D-Glu-L-Lys-D-Ala-D-Ala)](n+1)-di-trans,octa-cis-undecaprenyl diphosphate + di-trans,octa-cis-undecaprenyl diphosphate + H(+) [RHEA:23708]
Member: UDP-N-acetylmuramoyl-tripeptide--D-alanyl-D-alanine ligase (EC 6.3.2.10). Genes: murF (M301_2426, D7DML1)
  D-alanyl-D-alanine + UDP-N-acetyl-alpha-D-muramoyl-L-alanyl-gamma-D-glutamyl-meso-2,6-diaminopimelate + ATP = UDP-N-acetyl-alpha-D-muramoyl-L-alanyl-gamma-D-glutamyl-meso-2,6-diaminopimeloyl-D-alanyl-D-alanine + ADP + phosphate + H(+) [RHEA:28374]
Member: phospho-N-acetylmuramoyl-pentapeptide-transferase (EC 2.7.8.13). Genes: mraY (M301_2425, D7DML0)
  UDP-N-acetyl-alpha-D-muramoyl-L-alanyl-gamma-D-glutamyl-meso-2,6-diaminopimeloyl-D-alanyl-D-alanine + di-trans,octa-cis-undecaprenyl phosphate = di-trans,octa-cis-undecaprenyl diphospho-N-acetyl-alpha-D-muramoyl-L-alanyl-D-glutamyl-meso-2,6-diaminopimeloyl-D-alanyl-D-alanine + UMP [RHEA:28386]
Member: undecaprenyldiphospho-muramoylpentapeptide beta-N-acetylglucosaminyltransferase (EC 2.4.1.227). Genes: murG (M301_2422, D7DMK7)
  di-trans,octa-cis-undecaprenyl diphospho-N-acetyl-alpha-D-muramoyl-L-alanyl-D-glutamyl-meso-2,6-diaminopimeloyl-D-alanyl-D-alanine + UDP-N-acetyl-alpha-D-glucosamine = di-trans,octa-cis-undecaprenyl diphospho-[N-acetyl-alpha-D-glucosaminyl-(1->4)]-N-acetyl-alpha-D-muramoyl-L-alanyl-D-glutamyl-meso-2,6-diaminopimeloyl-D-alanyl-D-alanine + UDP + H(+) [RHEA:31227]
Other members. Genes: M301_1901 (D7DJR2), ftsI (M301_2428, D7DML3), M301_0515 (D7DMW0), murJ (M301_0537, D7DMY2), mrdA (M301_2605, D7DNG1), M301_2608 (D7DNG4)
